A KEGG organism pathway
Organism: Candidatus Blochmannia vicinus (nom. nud.) (Prokaryotes > Bacteria > Enterobacteria > Blochmanniella)
Projected from a reference pathway through KEGG orthologs, so not all of it need apply to this organism.

## Reaction sequence 1 (genes listed for only part of it)
1. Tetrahydrofolate <=> 5,10-Methylenetetrahydrofolate. 5,10-Methylenetetrahydrofolate + Glycine + H2O <=> Tetrahydrofolate + L-Serine (R00945, EC 2.1.2.1). Catalysed by glycine hydroxymethyltransferase: M9408_01050.
2. 5,10-Methylenetetrahydrofolate <=> 5,10-Methenyltetrahydrofolate. 5,10-Methylenetetrahydrofolate + NADP+ <=> 5,10-Methenyltetrahydrofolate + NADPH (R01220, EC 1.5.1.5). Catalysed by methylenetetrahydrofolate dehydrogenase (NADP+) / methenyltetrahydrofolate cyclohydrolase: folD (M9408_03140).
3. 5,10-Methenyltetrahydrofolate <=> 10-Formyltetrahydrofolate. 5,10-Methenyltetrahydrofolate + H2O <=> 10-Formyltetrahydrofolate + H+ (R01655, EC 3.5.4.9). Catalysed by methylenetetrahydrofolate dehydrogenase (NADP+) / methenyltetrahydrofolate cyclohydrolase: folD.
4. 10-Formyltetrahydrofolate <=> Tetrahydrofolate. Reaction R00943. No gene is listed for this step.

## Further reactions
* L-Methionine => S-Adenosyl-L-methionine. Orthophosphate + Diphosphate + S-Adenosyl-L-methionine <=> ATP + L-Methionine + H2O (R00177, EC 2.5.1.6). Catalysed by S-adenosylmethionine synthetase: metK (M9408_02860).
* Dihydrofolate <=> Tetrahydrofolate. Tetrahydrofolate + NAD+ <=> Dihydrofolate + NADH + H+ (R00936, EC 1.5.1.3). Catalysed by dihydrofolate reductase: M9408_02200.
* Dihydrofolate <=> Tetrahydrofolate. Tetrahydrofolate + NADP+ <=> Dihydrofolate + NADPH + H+ (R00939, EC 1.5.1.3). Catalysed by dihydrofolate reductase: M9408_02200.
* 5,10-Methylenetetrahydrofolate => 5-Methyltetrahydrofolate. 5-Methyltetrahydrofolate + NAD+ <=> 5,10-Methylenetetrahydrofolate + NADH + H+ (R07168, EC 1.5.1.54). Catalysed by methylenetetrahydrofolate reductase (NADH): metF (M9408_01365).
* Folinic acid => 5,10-Methenyltetrahydrofolate. ATP + Folinic acid + H+ <=> ADP + Orthophosphate + 5,10-Methenyltetrahydrofolate (R02301, EC 6.3.3.2). Catalysed by 5-formyltetrahydrofolate cyclo-ligase: M9408_02885.
* 10-Formyltetrahydrofolate <=> Tetrahydrofolate. 10-Formyltetrahydrofolate + 1-(5'-Phosphoribosyl)-5-amino-4-imidazolecarboxamide <=> Tetrahydrofolate + 1-(5'-Phosphoribosyl)-5-formamido-4-imidazolecarboxamide (R04560, EC 2.1.2.3). Catalysed by phosphoribosylaminoimidazolecarboxamide formyltransferase / IMP cyclohydrolase: purH (M9408_01145).
* Folate => Tetrahydrofolate. Tetrahydrofolate + 2 NAD+ <=> Folate + 2 NADH + 2 H+ (R00937, EC 1.5.1.3). Catalysed by dihydrofolate reductase: M9408_02200.
* Folate => Tetrahydrofolate. Tetrahydrofolate + 2 NADP+ <=> Folate + 2 NADPH + 2 H+ (R00940, EC 1.5.1.3). Catalysed by dihydrofolate reductase: M9408_02200.
* Folate <=> Dihydrofolate. Dihydrofolate + NAD+ <=> Folate + NADH + H+ (R02235, EC 1.5.1.3). Catalysed by dihydrofolate reductase: M9408_02200.
* Folate <=> Dihydrofolate. Dihydrofolate + NADP+ <=> Folate + NADPH + H+ (R02236, EC 1.5.1.3). Catalysed by dihydrofolate reductase: M9408_02200.

## Other genes on the map
* lpdA (M9408_02345): dihydrolipoyl dehydrogenase [K00382; EC 1.8.1.4]

Name of this pathway: One carbon pool by folate - Candidatus Blochmannia vicinus (nom. nud.)
KEGG pathway bvx00670
Class: Metabolism > Metabolism of cofactors and vitamins
